Photosynthesis > photophosphorylation > photosystem II > assembly > assembly factor (Psb32)
Setaria viridis, MapMan bin assignment (PLAZA 5.0)

Identifier: 1.1.1.3.12
Parent bin: Photosynthesis > photophosphorylation > photosystem II > assembly

Genes assigned to this bin (1):
- LOC117848489 (UPF0603 protein OsI_019212, chloroplastic)
